TCA cycle in Saccharopolyspora jiangxiensis CGMCC 4 3529
Subsystem of EMBL GEMs Saccharopolyspora jiangxiensis CGMCC 4 3529, a genome-scale metabolic model of Saccharopolyspora jiangxiensis CGMCC 4 3529. It holds 5 reactions and 7 genes.
The model file names no subsystems; reactions are grouped by the subsystem or pathway that their identifiers have in BiGG, VMH, KEGG or MetaCyc, so a group may be only a fragment of its pathway.

1. FRD5, EC 1.3.99.1
   Fumarate + Menaquinol 6 → Succinate + Menaquinone 6  (cytosol)

2. 2-oxoglutarate synthase (rev), EC 1.2.7.3
   2-Oxoglutarate + CoA + H+ + Oxidized ferredoxin → CO2 + Succinyl-CoA + Reduced ferredoxin  (cytosol)

3. Pyruvate carboxylase, EC 6.4.1.1
   ATP + Bicarbonate + Pyruvate → ADP + H+ + Oxaloacetate + Phosphate  (cytosol)
   Genes: WP_093157490.1 or WP_093347883.1 or WP_093356778.1 or WP_093357493.1

4. Pyruvate dehydrogenase (dihydrolipoamide dehydrogenase) reversible, EC 1.8.1.4
   NAD+ + Dihydrolipoamide → H+ + NADH + Lipoamide  (cytosol)
   Genes: WP_093345265.1 or (WP_093157192.1 and WP_093347853.1)

5. Oxoglutarate dehydrogenase (lipoamide), EC 1.2.4.2
   2-Oxoglutarate + H+ + Lipoamide ⇌ CO2 + S Succinyldihydrolipoamide  (cytosol)

Genes: WP_093157490.1, WP_093347883.1, WP_093356778.1, WP_093357493.1, WP_093345265.1, WP_093157192.1, WP_093347853.1